Pathway: beta-Lactam resistance - Mesotoga infera
KEGG pathway minf01501
Organism: Mesotoga infera (Prokaryotes > Bacteria > Thermotogota > Mesotoga)
Derived from the reference map by orthology, which does not show that the pathway is active here.
Class: Human Diseases > Drug resistance: antimicrobial

The beta-lactam antibiotics are the most widely used group of antibiotics, which exert their effect by interfering with the structural crosslinking of peptidoglycans in bacterial cell walls. Over the past decades, a rapid increase in the number of beta-lactam-resistant clinical isolates is observed. Bacterial resistance to beta-lactam antibiotics can be achieved by any of the following strategies: producing inactivating enzymes called beta-lactamases, altering the beta-lactam targets of penicillin-binding proteins (PBPs), reducing transport of beta-lactams into the periplasmic space via changes in porins, and using the mechanisms for exclusion of beta-lactams by way of efflux pumps. Resistance may result from intrinsic properties of organisms, through gene mutations, and through plasmid- and transposon-specified genes.

## Interactions and regulation (reference wiring, genes placed by orthology)
* beta-Lactam antibiotics inhibits MESINF_0222 [mrdA].
* beta-Lactam antibiotics indirectly activates oppA group (oppA, dppB, oppC, oppD, oppF).
* oppA group indirectly activates MESINF_0888 [nagZ]/MESINF_1163 [nagZ].

## Genes
* MESINF_0888: Beta-glucosidase-like glycosyl hydrolase [K01207; EC 3.2.1.52]
* MESINF_1163: putative Uncharacterized lipoprotein YbbD [K01207; EC 3.2.1.52]
* oppA (MESINF_2487): ABC transporter periplasmic subunit [K15580]
* dppB (MESINF_2488): Dipeptide transport system permease protein DppB [K15581]
* oppC (MESINF_2489): oligopeptide transporter subunit; membrane component of ABC superfamily [K15582]
* oppD (MESINF_2490): oligopeptide transporter subunit; ATP-binding component of ABC superfamily [K15583]
* oppF (MESINF_2491): oligopeptide transporter subunit; ATP-binding component of ABC superfamily [K10823]
* MESINF_0222: Peptidoglycan glycosyltransferase [K05515; EC 3.4.16.4]
